Gluconeogenesis in Toxostoma redivivum

Class: Carbohydrate biosynthesis. Proteins placed by automatic annotation (unreviewed entries).

Member: phosphoenolpyruvate carboxykinase (GTP) (EC 4.1.1.32). Genes: Pck1 (TOXRED_R09138, A0A7K5IUU7)
  oxaloacetate + GTP = phosphoenolpyruvate + GDP + CO2 [RHEA:10388]
  L-seryl-[protein] + GTP = O-phospho-L-seryl-[protein] + GDP + H(+) [RHEA:64020]
Member: fructose-bisphosphatase (EC 3.1.3.11). Genes: Fbp2 (TOXRED_R13220, A0A7K5ILM8), Fbp1 (TOXRED_R13219, A0A7K5IM13)
  beta-D-fructose 1,6-bisphosphate + H2O = beta-D-fructose 6-phosphate + phosphate [RHEA:11064]
Member: glucose-6-phosphatase (EC 3.1.3.9). Genes: G6pc (TOXRED_R03102, A0A7K5IL68), G6pc2 (TOXRED_R06336, A0A7K5IWJ4)
  D-glucose 6-phosphate + H2O = D-glucose + phosphate [RHEA:16689]
Member: triose-phosphate isomerase (EC 5.3.1.1); methylglyoxal synthase (EC 4.2.3.3). Genes: Tpi1 (TOXRED_R14672, A0A7K5IRQ2)
  D-glyceraldehyde 3-phosphate = dihydroxyacetone phosphate [RHEA:18585]
  dihydroxyacetone phosphate = methylglyoxal + phosphate [RHEA:17937]
